EMBL GEMs Arthrobacter subterraneus NP 1H: Nucleotide Salvage Pathway
Organism: Arthrobacter subterraneus NP 1H
98 reactions and 55 genes.
The model file names no subsystems; reactions are grouped by the subsystem or pathway that their identifiers have in BiGG, VMH, KEGG or MetaCyc, so a group may be only a fragment of its pathway.

1. Adenylate kinase, EC 2.7.4.3
   AMP + ATP ⇌ 2 ADP  (cytosol)
   Genes: WP_026545644.1 or WP_090584549.1

2. Adentylate kinase (GTP), EC 2.7.4.4
   AMP + GTP ⇌ ADP + GDP  (cytosol)
   Genes: WP_026545644.1 or WP_090584549.1

3. Adenylate cyclase, EC 4.6.1.1
   ATP → CAMP + Diphosphate  (cytosol)
   Genes: WP_026545270.1 or WP_084033532.1

4. 3',5'-cyclic-nucleotide phosphodiesterase, EC 3.1.4.53
   CAMP + H2O → AMP + H+  (cytosol)
   Genes: WP_090585001.1 or WP_090587511.1

5. Ap4A synthetase, EC 2.7.7
   2 ATP + H+ → P1,P4-Bis(5'-adenosyl) tetraphosphate + Diphosphate  (cytosol)
   Genes: WP_090586482.1

6. Ap4A hydrolase, EC 3.6.1.41
   P1,P4-Bis(5'-adenosyl) tetraphosphate + H2O → 2 ADP + 2 H+  (cytosol)

7. ATP amine hydrolysis (spontaneous), EC 3.5.4.18
   ATP + H+ + H2O → ITP + Ammonium  (cytosol)
   Genes: none (spontaneous)

8. Adentylate kinase (ITP)
   AMP + ITP ⇌ ADP + IDP  (cytosol)
   Genes: WP_026545644.1 or WP_090584549.1

9. Nucleoside-triphosphatase (ITP), EC 3.6.1.5
   H2O + ITP → H+ + IDP + Phosphate  (cytosol)
   Genes: WP_090584477.1

10. Nucleoside triphosphate pyrophosphorylase (itp), EC 3.6.1.8
   H2O + ITP → H+ + IMP + Diphosphate  (cytosol)
   Genes: WP_026545853.1

11. 5'-nucleotidase (IMP), EC 3.1.3.5
   H2O + IMP → Inosine + Phosphate  (cytosol)
   Genes: WP_090588314.1

12. Inosine hydrolase, EC 3.2.2.8
   H2O + Inosine → Hypoxanthine + D-Ribose  (cytosol)
   Genes: WP_090585661.1

13. Hypoxanthine dehydrogenase, EC 1.17.1.4
   H2O + Hypoxanthine + NAD+ → H+ + NADH + Xanthine  (cytosol)
   Genes: WP_090587717.1 and WP_090587719.1

14. Purine-nucleoside phosphorylase (Xanthosine), EC 2.4.2.1
   Phosphate + Xanthosine ⇌ Alpha-D-Ribose 1-phosphate + Xanthine  (cytosol)
   Genes: WP_090585482.1

15. Purine-nucleoside phosphorylase (Adenosine), EC 2.4.2.1
   Adenosine + Phosphate ⇌ Adenine + Alpha-D-Ribose 1-phosphate  (cytosol)
   Genes: WP_090585482.1

16. Adenine deaminase, EC 3.5.4.2
   Adenine + H+ + H2O → Hypoxanthine + Ammonium  (cytosol)
   Genes: WP_090584260.1

17. Hypoxanthine phosphoribosyltransferase (Hypoxanthine), EC 2.4.2.8
   Hypoxanthine + 5-Phospho-alpha-D-ribose 1-diphosphate → IMP + Diphosphate  (cytosol)
   Genes: WP_090586245.1

18. Purine-nucleoside phosphorylase (Inosine), EC 2.4.2.15
   Inosine + Phosphate ⇌ Hypoxanthine + Alpha-D-Ribose 1-phosphate  (cytosol)
   Genes: WP_090585482.1

19. Purine-nucleoside phosphorylase (Deoxyinosine), EC 2.4.2.4
   Deoxyinosine + Phosphate ⇌ 2-Deoxy-D-ribose 1-phosphate + Hypoxanthine  (cytosol)
   Genes: WP_090585482.1

20. Deoxyuridine phosphorylase, EC 2.4.2.4
   Deoxyuridine + Phosphate ⇌ 2-Deoxy-D-ribose 1-phosphate + Uracil  (cytosol)

21. Purine-nucleoside phosphorylase (Deoxyadenosine), EC 2.4.2.1
   Deoxyadenosine + Phosphate ⇌ 2-Deoxy-D-ribose 1-phosphate + Adenine  (cytosol)
   Genes: WP_090585482.1

22. Purine-nucleoside phosphorylase (Deoxyguanosine), EC 2.4.2.4
   Deoxyguanosine + Phosphate ⇌ 2-Deoxy-D-ribose 1-phosphate + Guanine  (cytosol)
   Genes: WP_090585482.1

23. Thymidine phosphorylase, EC 2.4.2.4
   Phosphate + Thymidine ⇌ 2-Deoxy-D-ribose 1-phosphate + Thymine  (cytosol)
   Genes: WP_090587452.1

24. Guanine deaminase, EC 3.5.4.3
   Guanine + H+ + H2O → Ammonium + Xanthine  (cytosol)
   Genes: WP_090587579.1

25. Xanthine dehydrogenase, EC 1.17.1.4
   H2O + NAD+ + Xanthine → H+ + NADH + Urate  (cytosol)
   Genes: WP_090587717.1 and WP_090587719.1

26. Guanine phosphoribosyltransferase, EC 2.4.2.8
   Guanine + 5-Phospho-alpha-D-ribose 1-diphosphate → GMP + Diphosphate  (cytosol)
   Genes: WP_090584503.1

27. Guanylate kinase (GMP:ATP), EC 2.7.4.8
   ATP + GMP ⇌ ADP + GDP  (cytosol)
   Genes: WP_090584738.1 or WP_090584799.1

28. 5'-nucleotidase (GMP), EC 3.1.3.5
   GMP + H2O → Guanosine + Phosphate  (cytosol)
   Genes: WP_090588314.1

29. Purine-nucleoside phosphorylase (Guanosine), EC 2.4.2.15
   Guanosine + Phosphate ⇌ Guanine + Alpha-D-Ribose 1-phosphate  (cytosol)
   Genes: WP_090585482.1

30. Adenine phosphoribosyltransferase, EC 2.4.2.8
   Adenine + 5-Phospho-alpha-D-ribose 1-diphosphate → AMP + Diphosphate  (cytosol)
   Genes: WP_090584503.1 or WP_090585224.1

31. Uracil phosphoribosyltransferase, EC 2.4.2.9
   5-Phospho-alpha-D-ribose 1-diphosphate + Uracil → Diphosphate + UMP  (cytosol)
   Genes: WP_090584750.1 or WP_090587072.1

32. 5'-nucleotidase (UMP), EC 3.1.3.5
   H2O + UMP → Phosphate + Uridine  (cytosol)
   Genes: WP_090585874.1 or WP_090588314.1

33. Uridine kinase  ATPUridine, EC 2.7.1.48
   ATP + Uridine → ADP + H+ + UMP  (cytosol)
   Genes: WP_090586014.1

34. UMP kinase, EC 2.7.4.4
   ATP + UMP ⇌ ADP + UDP  (cytosol)
   Genes: WP_051470737.1 or WP_051470812.1 or WP_090586226.1

35. Uridine kinase (GTP:Uridine), EC 2.7.1.48
   GTP + Uridine → GDP + H+ + UMP  (cytosol)
   Genes: WP_090586014.1

36. Cytosine deaminase, EC 3.5.4.1
   Cytosine + H+ + H2O → Ammonium + Uracil  (cytosol)
   Genes: WP_090587073.1

37. Cytidylate kinase (CMP), EC 2.7.4.25
   ATP + CMP ⇌ ADP + CDP  (cytosol)
   Genes: WP_051470812.1 or WP_090586226.1

38. Nucleoside-diphosphate kinase (ATP:CDP), EC 2.7.4.6
   ATP + CDP ⇌ ADP + CTP  (cytosol)
   Genes: WP_090584861.1

39. Nucleoside-triphosphatase (CTP), EC 3.6.1.5
   CTP + H2O → CDP + H+ + Phosphate  (cytosol)
   Genes: WP_090584477.1

40. Ribonucleoside-diphosphate reductase (CDP), EC 1.17.4.1
   CDP + Reduced thioredoxin → DCDP + H2O + Oxidized thioredoxin  (cytosol)
   Genes: WP_090586456.1 or WP_090586658.1 or (WP_026543732.1 and WP_026543733.1)

41. Cytidylate kinase (dCMP), EC 2.7.4.25
   ATP + DCMP ⇌ ADP + DCDP  (cytosol)
   Genes: WP_051470812.1

42. Nucleoside-diphosphate kinase (ATP:dCDP), EC 2.7.4.6
   ATP + DCDP ⇌ ADP + DCTP  (cytosol)
   Genes: WP_090584861.1

43. DCTP deaminase, EC 3.5.4.13
   DCTP + H+ + H2O → DUTP + Ammonium  (cytosol)
   Genes: WP_090584411.1

44. DUTP diphosphatase, EC 3.6.1.23
   DUTP + H2O → DUMP + H+ + Diphosphate  (cytosol)
   Genes: WP_090586795.1 or WP_090587522.1

45. 5'-nucleotidase (dUMP), EC 3.1.3.89
   DUMP + H2O → Deoxyuridine + Phosphate  (cytosol)
   Genes: WP_090585874.1 or WP_090588314.1

46. Deoxyuridine kinase (ATP:Deoxyuridine), EC 2.7.1.21
   ATP + Deoxyuridine → ADP + DUMP + H+  (cytosol)
   Genes: WP_090586790.1

47. Thymidylate synthase, EC 2.1.1.45
   DUMP + 5,10-Methylenetetrahydrofolate → 7,8-Dihydrofolate + DTMP  (cytosol)
   Genes: WP_090584493.1

48. DTMP kinase, EC 2.7.4.9
   ATP + DTMP ⇌ ADP + DTDP  (cytosol)
   Genes: WP_090584304.1 or WP_090587043.1

49. Nucleoside-diphosphate kinase (ATP:dTDP), EC 2.7.4.6
   ATP + DTDP ⇌ ADP + DTTP  (cytosol)
   Genes: WP_090584861.1

50. Nucleoside triphosphate pyrophosphorylase (dttp), EC 3.6.1.19
   DTTP + H2O → DTMP + H+ + Diphosphate  (cytosol)
   Genes: WP_090587522.1

51. 5'-nucleotidase (dTMP), EC 3.1.3.89
   DTMP + H2O → Phosphate + Thymidine  (cytosol)
   Genes: WP_090585874.1 or WP_090588314.1

52. Thymidine kinase (ATP:thymidine), EC 2.7.1.21
   ATP + Thymidine → ADP + DTMP + H+  (cytosol)
   Genes: WP_090586790.1

53. Uridylate kinase (dUMP), EC 2.7.4.9
   ATP + DUMP ⇌ ADP + DUDP  (cytosol)
   Genes: WP_051470737.1 or WP_090584304.1

54. Nucleoside-diphosphate kinase (ATP:dUDP), EC 2.7.4.6
   ATP + DUDP ⇌ ADP + DUTP  (cytosol)
   Genes: WP_090584861.1

55. Nucleoside triphosphate pyrophosphorylase (dctp), EC 3.6.1.65
   DCTP + H2O → DCMP + H+ + Diphosphate  (cytosol)
   Genes: WP_090584242.1 or WP_090585259.1 or WP_090587522.1

56. 5'-nucleotidase (dCMP), EC 3.1.3.89
   DCMP + H2O → Deoxycytidine + Phosphate  (cytosol)
   Genes: WP_090588314.1

57. Deoxycytidine deaminase, EC 3.5.4.5
   Deoxycytidine + H+ + H2O → Deoxyuridine + Ammonium  (cytosol)

58. Nucleoside triphosphate pyrophosphorylase (ctp), EC 3.6.1.8
   CTP + H2O → CMP + H+ + Diphosphate  (cytosol)
   Genes: WP_090584242.1 or WP_090585259.1 or WP_090587522.1

59. Diguanylate cyclase
   2 GTP → 2 Diphosphate + Cyclic diguanosine monophosphate  (cytosol)
   Genes: WP_026544143.1 or WP_026544676.1 or WP_090585001.1 or WP_090585464.1 or WP_090587038.1

60. GTP diphosphohydrolase, EC 3.6.1.5
   GTP + 2 H2O → GMP + 2 H+ + 2 Phosphate  (cytosol)
   Genes: WP_084033253.1

61. GTP amine hydrolysis (spontaneous)
   GTP + H+ + H2O → Ammonium + XTP  (cytosol)
   Genes: none (spontaneous)

62. Nucleoside triphosphate pyrophosphorylase (xtp), EC 3.6.1.66
   H2O + XTP → H+ + Diphosphate + Xanthosine 5'-phosphate  (cytosol)
   Genes: WP_026545853.1

63. 5'-nucleotidase (XMP), EC 3.1.3.5
   H2O + Xanthosine 5'-phosphate → Phosphate + Xanthosine  (cytosol)
   Genes: WP_090588314.1

64. Guanylate cyclase, EC 4.6.1.2
   GTP → 3',5'-Cyclic GMP + Diphosphate  (cytosol)
   Genes: WP_026545270.1

65. 3',5'-cyclic-nucleotide phosphodiesterase, EC 3.1.4.35
   3',5'-Cyclic GMP + H2O → GMP + H+  (cytosol)
   Genes: WP_090587511.1

66. Linear diguanylate phosphodiesterase
   H2O + 5-Phosphoguanylyl(3->5)guanosine → 2 GMP + H+  (cytosol)

67. Nucleoside-diphosphate kinase (ATP:GDP), EC 2.7.4.6
   ATP + GDP ⇌ ADP + GTP  (cytosol)
   Genes: WP_090584861.1

68. Nucleoside-diphosphate kinase (ATP:UDP), EC 2.7.4.6
   ATP + UDP ⇌ ADP + UTP  (cytosol)
   Genes: WP_090584861.1

69. Nucleoside triphosphate pyrophosphorylase (utp), EC 3.6.1.8
   H2O + UTP → H+ + Diphosphate + UMP  (cytosol)
   Genes: WP_090587522.1

70. Ribonucleoside-triphosphate reductase (UTP) (flavodoxin)
   UTP + Flavodoxin (reduced) - obsolete → DUTP + H2O + Flavodoxin (oxidized) - obsolete  (cytosol)

71. Nicotinate-nucleotide adenylyltransferase, EC 2.7.7.18
   ATP + H+ + Nicotinate D-ribonucleotide ⇌ Deamino-NAD+ + Diphosphate  (cytosol)
   Genes: WP_090586805.1

72. 5'-nucleotidase (UMP), EC 3.1.3.5
   H2O + UMP → Phosphate + Uridine  (periplasm)
   Genes: WP_090587057.1

73. 5'-nucleotidase (CMP), EC 3.1.3.91
   CMP + H2O → Cytidine + Phosphate  (cytosol)
   Genes: WP_090588314.1

74. Cytidine deaminase, EC 3.5.4.5
   Cytidine + H+ + H2O → Ammonium + Uridine  (cytosol)
   Genes: WP_051470471.1

75. ATP:cytidine 5'-phosphotransferase, EC 2.7.1.48
   ATP + Cytidine → ADP + CMP + H+  (cytosol)
   Genes: WP_090586014.1

76. Cytidine kinase (GTP), EC 2.7.1.48
   Cytidine + GTP → CMP + GDP + H+  (cytosol)
   Genes: WP_090586014.1

77. 5'-nucleotidase (AMP), EC 3.1.3.5
   AMP + H2O → Adenosine + Phosphate  (cytosol)
   Genes: WP_090588314.1

78. Adenosine deaminase, EC 3.5.4.4
   Adenosine + H+ + H2O → Inosine + Ammonium  (cytosol)
   Genes: WP_090587450.1

79. Adenosine kinase, EC 2.7.1.74
   Adenosine + ATP → ADP + AMP + H+  (cytosol)
   Genes: WP_026545644.1

80. Nucleoside-triphosphatase (GTP), EC 3.6.5.6
   GTP + H2O → GDP + H+ + Phosphate  (cytosol)
   Genes: WP_090584477.1

81. Nucleoside triphosphate pyrophosphorylase (gtp), EC 3.6.1.8
   GTP + H2O → GMP + H+ + Diphosphate  (cytosol)
   Genes: WP_090587522.1

82. Nucleoside triphosphate pyrophosphorylase (atp), EC 3.6.1.8
   ATP + H2O → AMP + H+ + Diphosphate  (cytosol)
   Genes: WP_090587522.1

83. Nucleoside triphosphate tripolyhydrolase
   GTP + H2O → Guanosine + Inorganic triphosphate  (cytosol)
   Genes: WP_026545410.1

84. Ribonucleoside-diphosphate reductase (ADP), EC 1.17.4.1
   ADP + Reduced thioredoxin → DADP + H2O + Oxidized thioredoxin  (cytosol)
   Genes: WP_090586456.1 or WP_090586658.1

85. Deoxyadenylate kinase, EC 2.7.4.3
   ATP + DAMP ⇌ ADP + DADP  (cytosol)
   Genes: WP_026545644.1 or WP_090584549.1 or WP_090586467.1

86. Nucleoside-diphosphate kinase (ATP:dADP), EC 2.7.4.6
   ATP + DADP ⇌ ADP + DATP  (cytosol)
   Genes: WP_090584861.1

87. DATP amine hydrolysis (spontaneous)
   DATP + H+ + H2O → DITP + Ammonium  (cytosol)
   Genes: none (spontaneous)

88. Nucleoside triphosphate pyrophosphorylase (ditp), EC 3.6.1.66
   DITP + H2O → DIMP + H+ + Diphosphate  (cytosol)
   Genes: WP_026545853.1

89. 5'-nucleotidase (dIMP)
   DIMP + H2O → Deoxyinosine + Phosphate  (cytosol)

90. Nucleoside triphosphate pyrophosphorylase (datp), EC 3.6.1.19
   DATP + H2O → DAMP + H+ + Diphosphate  (cytosol)
   Genes: WP_090587522.1

91. 5'-nucleotidase (dAMP), EC 3.1.3.89
   DAMP + H2O → Deoxyadenosine + Phosphate  (cytosol)
   Genes: WP_090588314.1

92. Ribonucleoside-diphosphate reductase (GDP), EC 1.17.4.1
   GDP + Reduced thioredoxin → DGDP + H2O + Oxidized thioredoxin  (cytosol)
   Genes: WP_090586456.1 or WP_090586658.1 or (WP_026543732.1 and WP_026543733.1)

93. Deoxyguanylate kinase (dGMP:ATP), EC 2.7.4.8
   ATP + DGMP ⇌ ADP + DGDP  (cytosol)
   Genes: WP_090584738.1 or WP_090584799.1

94. Nucleoside-diphosphate kinase (ATP:dGDP), EC 2.7.4.6
   ATP + DGDP ⇌ ADP + DGTP  (cytosol)
   Genes: WP_090584861.1

95. Nucleoside triphosphate pyrophosphorylase (dgtp), EC 3.6.1.19
   DGTP + H2O → DGMP + H+ + Diphosphate  (cytosol)
   Genes: WP_090587522.1

96. 5'-nucleotidase (dGMP), EC 3.1.3.89
   DGMP + H2O → Deoxyguanosine + Phosphate  (cytosol)
   Genes: WP_090588314.1

97. Nucleoside triphosphate tripolyhydrolase, EC 3.1.5.1
   DGTP + H2O → Deoxyguanosine + Inorganic triphosphate  (cytosol)
   Genes: WP_026545410.1

98. Ribonucleoside-diphosphate reductase (UDP), EC 1.17.4.1
   Reduced thioredoxin + UDP → DUDP + H2O + Oxidized thioredoxin  (cytosol)
   Genes: WP_090586456.1 or WP_090586658.1

Genes: WP_090587450.1, WP_090584260.1, WP_026545644.1, WP_090584549.1, WP_026545270.1, WP_084033532.1, WP_090584503.1, WP_090585224.1, WP_090586482.1, WP_090587073.1, WP_051470471.1, WP_090586014.1, WP_051470812.1, WP_090586226.1, WP_090586467.1, WP_090584411.1, WP_090584738.1, WP_090584799.1, WP_026544143.1, WP_026544676.1, WP_090585001.1, WP_090585464.1, WP_090587038.1, WP_090584304.1, WP_090587043.1, WP_090586790.1, WP_090586795.1, WP_090587522.1, WP_084033253.1, WP_090587579.1, WP_090587717.1, WP_090587719.1, WP_090586245.1, WP_090585661.1, WP_090584861.1, WP_090586805.1, WP_090585874.1, WP_090588314.1, WP_090587057.1, WP_090584477.1, WP_026545853.1, WP_090584242.1, WP_090585259.1, WP_026545410.1, WP_090587511.1, WP_090585482.1, WP_090586456.1, WP_090586658.1, WP_026543732.1, WP_026543733.1, WP_090587452.1, WP_090584493.1, WP_051470737.1, WP_090584750.1, WP_090587072.1